Organism: Capsella grandiflora
Source: PlantRegMap
Method: promoter scan with the factor's binding motif, no further support

Genes with the motif in their promoter (366):
Cagra.0255s0005, Cagra.0568s0126, Cagra.1504s0061, Cagra.2248s0025, Cagra.0216s0009, Cagra.0114s0066, Cagra.1642s0079, Cagra.23502s0004, Cagra.4849s0012, Cagra.16070s0004, Cagra.0268s0010, Cagra.2961s0005, Cagra.4894s0008, Cagra.10000s0004, Cagra.2636s0006, Cagra.6622s0014, Cagra.12778s0001, Cagra.0690s0032, Cagra.3517s0045, Cagra.4395s0175, Cagra.8404s0002, Cagra.2954s0005, Cagra.2240s0033, Cagra.1194s0056, Cagra.0686s0083,
Cagra.3651s0002, Cagra.14503s0006, Cagra.1189s0027, Cagra.4318s0002, Cagra.1154s0001, Cagra.3432s0008, Cagra.0248s0039, Cagra.4694s0009, Cagra.1671s0050, Cagra.0483s0037, Cagra.2236s0006, Cagra.0007s0084, Cagra.0114s0067, Cagra.18315s0009, Cagra.1838s0034, Cagra.1225s0064, Cagra.1062s0028, Cagra.0448s0016, Cagra.3706s0036, Cagra.4395s0035, Cagra.1838s0036, Cagra.1850s0004, Cagra.4273s0009, Cagra.0558s0003, Cagra.0635s0041,
Cagra.10427s0020, Cagra.10862s0003, Cagra.6788s0006, Cagra.0248s0125, Cagra.18107s0001, Cagra.0612s0044, Cagra.1838s0015, Cagra.10032s0001, Cagra.0906s0001, Cagra.4497s0010, Cagra.0568s0175, Cagra.1632s0035, Cagra.4399s0023, Cagra.1111s0004, Cagra.4395s0121, Cagra.6788s0007, Cagra.1671s0389, Cagra.0094s0011, Cagra.1725s0005, Cagra.4006s0002, Cagra.1043s0028, Cagra.0897s0009, Cagra.1085s0005, Cagra.10726s0012, Cagra.0909s0016,
Cagra.0179s0022, Cagra.1365s0105, Cagra.0926s0065, Cagra.1317s0017, Cagra.24049s0008, Cagra.2236s0005, Cagra.0083s0003, Cagra.1183s0003, Cagra.0218s0002, Cagra.1232s0017, Cagra.1008s0004, Cagra.2238s0100, Cagra.4006s0015, Cagra.4348s0004, Cagra.1671s0192, Cagra.12076s0007, Cagra.0568s0002, Cagra.0381s0006, Cagra.13209s0001, Cagra.0635s0005, Cagra.1383s0051, Cagra.4739s0004, Cagra.0248s0118, Cagra.0104s0016, Cagra.1714s0010,
Cagra.0578s0027, Cagra.23502s0005, Cagra.5650s0014, Cagra.6019s0001, Cagra.0086s0064, Cagra.4003s0001, Cagra.2471s0044, Cagra.9536s0003, Cagra.0578s0038, Cagra.1696s0032, Cagra.1914s0013, Cagra.1043s0022, Cagra.5476s0005, Cagra.1125s0011, Cagra.0834s0041, Cagra.4395s0174, Cagra.0664s0036, Cagra.9162s0002, Cagra.0891s0072, Cagra.0926s0076, Cagra.0402s0013, Cagra.0897s0094, Cagra.10221s0002, Cagra.24974s0001, Cagra.2235s0029,
Cagra.0891s0083, Cagra.3706s0019, Cagra.16749s0002, Cagra.5414s0028, Cagra.3514s0010, Cagra.2240s0002, Cagra.0445s0005, Cagra.3782s0023, Cagra.0133s0091, Cagra.0998s0010, Cagra.6160s0029, Cagra.15036s0061, Cagra.1671s0286, Cagra.3489s0001, Cagra.2564s0024, Cagra.0483s0081, Cagra.3217s0005, Cagra.1062s0027, Cagra.0495s0063, Cagra.2240s0001, Cagra.5497s0015, Cagra.1968s0011, Cagra.1365s0063, Cagra.2329s0005, Cagra.0834s0050,
Cagra.0007s0001, Cagra.0263s0008, Cagra.5476s0004, Cagra.2261s0013, Cagra.1957s0007, Cagra.2314s0004, Cagra.0824s0030, Cagra.3960s0005, Cagra.4395s0133, Cagra.7354s0004, Cagra.2356s0001, Cagra.0712s0040, Cagra.4239s0011, Cagra.1629s0066, Cagra.2117s0013, Cagra.11216s0002, Cagra.0096s0016, Cagra.1504s0020, Cagra.0430s0018, Cagra.17765s0001, Cagra.7245s0001, Cagra.1301s0001, Cagra.0605s0100, Cagra.16435s0003, Cagra.3517s0042,
Cagra.21735s0002, Cagra.16178s0003, Cagra.1062s0009, Cagra.3930s0001, Cagra.1671s0371, Cagra.13157s0002, Cagra.0083s0002, Cagra.4962s0002, Cagra.1195s0017, Cagra.0684s0014, Cagra.0445s0006, Cagra.4395s0145, Cagra.12206s0004, Cagra.0133s0004, Cagra.1725s0018, Cagra.1595s0036, Cagra.0248s0059, Cagra.1043s0027, Cagra.8457s0001, Cagra.0834s0053, Cagra.0891s0029, Cagra.3373s0043, Cagra.2925s0012, Cagra.2552s0030, Cagra.0568s0020,
Cagra.0248s0038, Cagra.0891s0010, Cagra.0824s0031, Cagra.2438s0032, Cagra.1968s0082, Cagra.1632s0008, Cagra.1777s0040, Cagra.6777s0009, Cagra.0202s0037, Cagra.6160s0035, Cagra.1595s0037, Cagra.3527s0066, Cagra.1671s0055, Cagra.4909s0017, Cagra.0430s0061, Cagra.0050s0139, Cagra.0255s0008, Cagra.1317s0055, Cagra.25489s0008, Cagra.1013s0006, Cagra.16192s0001, Cagra.0301s0006, Cagra.0753s0030, Cagra.2387s0005, Cagra.0891s0071,
Cagra.0897s0012, Cagra.0834s0057, Cagra.0897s0093, Cagra.18069s0001, Cagra.1626s0045, Cagra.4849s0010, Cagra.0050s0001, Cagra.0154s0039, Cagra.1822s0085, Cagra.3957s0013, Cagra.4909s0041, Cagra.0551s0033, Cagra.2961s0006, Cagra.0448s0039, Cagra.1429s0002, Cagra.6400s0002, Cagra.5249s0020, Cagra.2179s0026, Cagra.2240s0019, Cagra.1725s0019, Cagra.1744s0005, Cagra.6508s0003, Cagra.0053s0015, Cagra.5249s0003, Cagra.21284s0001,
Cagra.2662s0013, Cagra.1043s0036, Cagra.1194s0049, Cagra.3346s0011, Cagra.11657s0002, Cagra.0684s0044, Cagra.3467s0016, Cagra.0570s0014, Cagra.0594s0006, Cagra.4328s0001, Cagra.4205s0004, Cagra.0635s0040, Cagra.3055s0014, Cagra.0216s0029, Cagra.0917s0053, Cagra.0805s0020, Cagra.1080s0018, Cagra.18423s0001, Cagra.1645s0005, Cagra.14982s0003, Cagra.0096s0061, Cagra.0612s0041, Cagra.0147s0057, Cagra.25155s0003, Cagra.2240s0021,
Cagra.1013s0012, Cagra.4091s0016, Cagra.0104s0010, Cagra.29065s0001, Cagra.2097s0024, Cagra.1085s0040, Cagra.2637s0016, Cagra.6133s0004, Cagra.0926s0075, Cagra.9380s0001, Cagra.0277s0009, Cagra.0897s0074, Cagra.16630s0001, Cagra.0104s0008, Cagra.0104s0017, Cagra.1511s0009, Cagra.1390s0024, Cagra.3264s0002, Cagra.0712s0034, Cagra.3373s0044, Cagra.1838s0020, Cagra.0799s0104, Cagra.0149s0013, Cagra.0993s0030, Cagra.5414s0027,
Cagra.2471s0035, Cagra.0664s0054, Cagra.2374s0063, Cagra.2231s0027, Cagra.0248s0119, Cagra.1390s0023, Cagra.1264s0002, Cagra.4922s0001, Cagra.3356s0065, Cagra.0534s0047, Cagra.5249s0004, Cagra.3166s0030, Cagra.1033s0010, Cagra.3166s0067, Cagra.0007s0012, Cagra.1772s0022, Cagra.0202s0036, Cagra.4395s0173, Cagra.3005s0003, Cagra.0228s0056, Cagra.1671s0370, Cagra.1150s0027, Cagra.6624s0011, Cagra.2240s0022, Cagra.1642s0092,
Cagra.4205s0012, Cagra.17151s0003, Cagra.1945s0006, Cagra.2519s0015, Cagra.1981s0004, Cagra.0003s0031, Cagra.0612s0040, Cagra.3373s0027, Cagra.0914s0004, Cagra.2641s0016, Cagra.0686s0008, Cagra.2641s0015, Cagra.6321s0005, Cagra.4031s0044, Cagra.1131s0016, Cagra.2235s0028, Cagra.0277s0008, Cagra.8641s0002, Cagra.0114s0063, Cagra.3356s0032, Cagra.1655s0030, Cagra.18315s0002, Cagra.4553s0014, Cagra.4331s0001, Cagra.1013s0005,
Cagra.1131s0015, Cagra.1365s0117, Cagra.19422s0001, Cagra.12801s0001, Cagra.0255s0025, Cagra.1961s0104, Cagra.3793s0009, Cagra.3807s0045, Cagra.0562s0002, Cagra.0202s0058, Cagra.0380s0044, Cagra.4497s0008, Cagra.0495s0023, Cagra.0255s0009, Cagra.1226s0022, Cagra.0026s0018

Regulon: Cagra.0380s0028 targets
